Dimethylallyl diphosphate biosynthesis in Phytophthora sojae strain P6497

Class: Isoprenoid biosynthesis. Proteins placed by automatic annotation (unreviewed entries).

Other members. Genes: PHYSODRAFT_514370 (G4ZRY8)
